A KEGG organism pathway
Organism: Apodemus sylvaticus (European woodmouse) (Eukaryotes > Animals > Mammals > Rodents)
Projected from a reference pathway through KEGG orthologs, so not all of it need apply to this organism.

Genes
- Dntt (127687455): DNA nucleotidylexotransferase [K00977; EC 2.7.7.31]
- Poll (127686826): DNA polymerase lambda [K03512; EC 2.7.7.7, 4.2.99.-]
- Polm (127696244): DNA polymerase mu [K03513; EC 2.7.7.7]
- Fen1 (127690625): (RefSeq) flap endonuclease 1 [K04799; EC 3.1.-.-]
- Prkdc (127666062): DNA-dependent protein kinase catalytic subunit [K06642; EC 2.7.11.1]
- Lig4 (127668715): DNA ligase 4 [K10777; EC 6.5.1.1]
- Mre11 (127689421): double-strand break repair protein MRE11 [K10865]
- Rad50 (127695256): DNA repair protein RAD50 [K10866; EC 3.6.-.-]
- Xrcc6 (127667330): ATP-dependent DNA helicase 2 subunit 1 [K10884]
- Xrcc5 (127692374): ATP-dependent DNA helicase 2 subunit 2 [K10885]
- Xrcc4 (127666559): DNA-repair protein XRCC4 [K10886]
- Dclre1c (127664343): DNA cross-link repair 1C protein [K10887; EC 3.1.-.-]
- Nhej1 (127692527): non-homologous end-joining factor 1 [K10980]

Name of this pathway: Non-homologous end-joining - Apodemus sylvaticus (European woodmouse)
KEGG pathway asyl03450
Class: Genetic Information Processing > Replication and repair
